Organism: Massilia yuzhufengensis. Proteins placed by automatic annotation (unreviewed entries).

Member: anhydro-N-acetylmuramic acid kinase (EC 2.7.1.170). Genes: anmK (SAMN05216204_10881, A0A1I1KR99)
  1,6-anhydro-N-acetyl-beta-muramate + ATP + H2O = N-acetyl-D-muramate 6-phosphate + ADP + H(+) [RHEA:24952]
Member: N-acetylmuramic acid 6-phosphate etherase (EC 4.2.1.126). Genes: murQ (SAMN05216204_10142, A0A1I1DC59)
  N-acetyl-D-muramate 6-phosphate + H2O = N-acetyl-D-glucosamine 6-phosphate + (R)-lactate [RHEA:26410]
Member: UDP-N-acetylmuramate L-alanyl-gamma-D-glutamyl-meso-2,6-diaminoheptanedioate ligase (EC 6.3.2.45). Genes: mpl (SAMN05216204_1593, A0A1I1X3E4)
  UDP-N-acetyl-alpha-D-muramate + L-alanyl-gamma-D-glutamyl-meso-2,6-diaminopimelate + ATP = UDP-N-acetyl-alpha-D-muramoyl-L-alanyl-gamma-D-glutamyl-meso-2,6-diaminopimelate + ADP + phosphate + H(+) [RHEA:29563]

Pathway: peptidoglycan recycling (cell wall biogenesis) in Massilia yuzhufengensis.
